Organism: Ceratophyllum demersum
Source: MapMan bin assignment (PLAZA 5.0)

Genes assigned to this bin (2):
- CDE05G1264
- CDE05G3412

MapMan bin: Cell cycle organisation > mitosis and meiosis > chromatin condensation > condensin I complex > component CAP-G
Identifier: 13.3.1.2.2
Parent bin: Cell cycle organisation > mitosis and meiosis > chromatin condensation > condensin I complex
